L-lysine degradation via saccharopine pathway in Brucella tritici

Class: Amino-acid degradation. Proteins placed by automatic annotation (unreviewed entries).

Sub-pathway: glutaryl-CoA from L-lysine
Step 6 of 6: dihydrolipoyllysine-residue succinyltransferase (EC 2.3.1.61). Genes: odhB (F9K91_12290, A0A6L3YWR5)
  N(6)-[(R)-dihydrolipoyl]-L-lysyl-[protein] + succinyl-CoA = N(6)-[(R)-S(8)-succinyldihydrolipoyl]-L-lysyl-[protein] + CoA [RHEA:15213]
